L-threonine biosynthesis in Chlamydia poikilotherma

Class: Amino-acid biosynthesis. Proteins placed by automatic annotation (unreviewed entries).

Sub-pathway: L-threonine from L-aspartate
Step 1 of 5: aspartate kinase (EC 2.7.2.4). Genes: lysC (C834K_0735, A0A3B0PN19)
  L-aspartate + ATP = 4-phospho-L-aspartate + ADP [RHEA:23776]
